# Glycosaminoglycan degradation - Ciona intestinalis (yellow sea squirt)
KEGG pathway cin00531
Organism: Ciona intestinalis (yellow sea squirt) (Eukaryotes > Animals > other Chordates > Tunicates)
Projected from a reference pathway through KEGG orthologs, so not all of it need apply to this organism.
Class: Metabolism > Glycan biosynthesis and metabolism

## Heparan sulfate degradation (module M00078, complete in this genome)
1) Heparan sulfate <=> (GlcA)2 (GlcN)1 (GlcNAc)1 (LIdoA)1 (S)4. Heparan sulfate + H2O <=> Heparan sulfate + G13034 (R07811, EC 3.2.1.166). Catalysed by heparanase: 100178996, 100185909.
2) (GlcA)2 (GlcN)1 (GlcNAc)1 (LIdoA)1 (S)4 => (GlcA)2 (GlcN)1 (GlcNAc)1 (LIdoA)1 (S)3. G13034 + H2O <=> G13035 + Sulfate (R07812, EC 3.1.6.13). Catalysed by iduronate 2-sulfatase: 100185385.
3) (GlcA)2 (GlcN)1 (GlcNAc)1 (LIdoA)1 (S)3 => (GlcA)2 (GlcN)1 (GlcNAc)1 (S)3. G13035 + H2O <=> G13036 + L-Iduronic acid (R07813, EC 3.2.1.76). Catalysed by L-iduronidase: 100183172.
4) (GlcA)2 (GlcN)1 (GlcNAc)1 (S)3 => (GlcA)2 (GlcN)1 (GlcNAc)1 (S)2. G13036 + H2O <=> G13037 + Sulfate (R07814, EC 3.10.1.1). Catalysed by N-sulfoglucosamine sulfohydrolase: 113474074.
5) (GlcA)2 (GlcN)1 (GlcNAc)1 (S)2 => (GlcA)2 (GlcNAc)2 (S)2. Acetyl-CoA + G13037 <=> CoA + G13038 (R07815, EC 2.3.1.78). Catalysed by heparan-alpha-glucosaminide N-acetyltransferase: 100185618.
6) (GlcA)2 (GlcNAc)2 (S)2 => (GlcA)2 (GlcNAc)1 (S)2. G13038 + H2O <=> G13039 + N-Acetyl-D-glucosamine (R07816, EC 3.2.1.50). Catalysed by alpha-N-acetylglucosaminidase: 100178616.
7) (GlcA)2 (GlcNAc)1 (S)2 => (GlcA)2 (GlcNAc)1 (S)1. Reaction R07817. No gene is listed for this step.
8) (GlcA)2 (GlcNAc)1 (S)1 => (GlcA)1 (GlcNAc)1 (S)1. G13040 + H2O <=> G09660 + D-Glucuronate (R07818, EC 3.2.1.31). Catalysed by beta-glucuronidase: 104265414.
9) (GlcA)1 (GlcNAc)1 (S)1 => (GlcA)1 (GlcNAc)1. G09660 + H2O <=> G02632 + Sulfate (R07819, EC 3.1.6.14). Catalysed by N-acetylglucosamine-6-sulfatase: 100187080.

## Dermatan sulfate degradation (module M00076, complete in this genome)
1) Dermatan sulfate => (GalNAc)2 (GlcA)1 (LIdoA)1 (S)3. Reaction R07820. No gene is listed for this step.
2) (GalNAc)2 (GlcA)1 (LIdoA)1 (S)3 => (GalNAc)2 (GlcA)1 (LIdoA)1 (S)2. G13041 + H2O <=> G13042 + Sulfate (R07821, EC 3.1.6.13). Catalysed by iduronate 2-sulfatase: 100185385.
3) (GalNAc)2 (GlcA)1 (LIdoA)1 (S)2 => (GalNAc)2 (GlcA)1 (S)2. G13042 + H2O <=> G12336 + L-Iduronic acid (R07822, EC 3.2.1.76). Catalysed by L-iduronidase: 100183172.
4) (GalNAc)2 (GlcA)1 (S)2 => (GalNAc)2 (GlcA)1 (S)1. G12336 + H2O <=> G13043 + Sulfate (R07823, EC 3.1.6.12). Catalysed by arylsulfatase B: 100185884, 100187202, 100187242.
5) (GalNAc)2 (GlcA)1 (S)1 => DWA-2. G13043 + H2O <=> DWA-2 + N-Acetylgalactosamine (R07824, EC 3.2.1.35). Catalysed by hyaluronoglucosaminidase: 100186831.

## Keratan sulfate degradation (module M00079, partly present)
1) Keratan sulfate => (Gal)2 (GlcNAc)2 (S)3. Reaction R07805. No gene is listed for this step.
2) (Gal)2 (GlcNAc)2 (S)3 => (Gal)2 (GlcNAc)2 (S)2. G01945 + H2O <=> G01977 + Sulfate (R07806, EC 3.1.6.4). Catalysed by N-acetylgalactosamine-6-sulfatase: 100177085.
3) (Gal)2 (GlcNAc)2 (S)2 => (Gal)1 (GlcNAc)2 (S)2. Reaction R07807. No gene is listed for this step.
4) (Gal)1 (GlcNAc)2 (S)2 => (Gal)1 (GlcNAc)2 (S)1. G13073 + H2O <=> G13074 + Sulfate (R07808, EC 3.1.6.14). Catalysed by N-acetylglucosamine-6-sulfatase: 100187080.
5) (Gal)1 (GlcNAc)2 (S)1 => (Gal)1 (GlcNAc)1 (S)1. G13074 + H2O <=> G01391 + N-Acetyl-D-glucosamine (R07809, EC 3.2.1.52). Catalysed by hexosaminidase: 100177256, 100178428, 100182564, 100187142.
* Alternative to steps 4-5: (Gal)1 (GlcNAc)2 (S)2 => (Gal)1 (GlcNAc)1 (S)1. G13073 + H2O <=> G01391 + N-Acetyl-D-glucosamine 6-sulfate (R07810, EC 3.2.1.52). Catalysed by hexosaminidase: 100177256, 100178428, 100182564, 100187142.

## Further reactions
* (GalNAc)2 (GlcA)1 (S)2 => DWA-2. G12336 + H2O <=> DWA-2 + N-Acetylgalactosamine 4-sulfate (R07825, EC 3.2.1.35). Catalysed by hyaluronoglucosaminidase: 100186831.
* Hyaluronic acid => (GlcA)2 (GlcNAc)2. Hyaluronic acid + H2O <=> Hyaluronic acid + G00526 (R10905, EC 3.2.1.35). Catalysed by hyaluronoglucosaminidase: 100186831.
* (GlcA)2 (GlcNAc)2 => (GlcA)1 (GlcNAc)2. G00526 + H2O <=> G00711 + D-Glucuronate (R10830, EC 3.2.1.31). Catalysed by beta-glucuronidase: 104265414.

## Modules complete in this genome
* Dermatan sulfate degradation (M00076)
* Chondroitin sulfate degradation (M00077)
* Heparan sulfate degradation (M00078)
